EMBL GEMs Prevotella saccharolytica JCM 17484: Reactions with no subsystem
Organism: Prevotella saccharolytica JCM 17484
6 reactions and 2 genes.

reaction | equation | compartment | EC | gene rule | PMID
CYSTAi: Cysteine transaminase irreversible | L-Glutamate + Mercaptopyruvate => 2-Oxoglutarate + L-Cysteine | cytosol | 2.6.1.3 | - | -
Growth: Biomass reaction | 0.000215957 10-Formyltetrahydrofolate + 0.497466 L-Alanine + 0.000215957 S-Adenosyl-L-methionine + 0.286451 L-Arginine + 0.233442 L-Asparagine + 0.233442 L-Aspartate + 52.4155 ATP + 0.00504062 Calcium + 0.00504062 Chloride + 0.000557809 CoA + 9.68419e-05 Co2+ + 0.129292 CTP + 0.000686609 Cu2+ + 0.0886878 L-Cysteine + 0.0253397 DATP + 0.0261638 DCTP + 0.0261638 DGTP + 0.0253397 DTTP + 0.000215957 FAD + 0.00650293 Fe2+ + 0.00756142 Fe3+ + 0.254849 L-Glutamine + 0.254849 L-Glutamate + 0.59329 Glycine + 0.208303 GTP + 47.0666 H2O + 0.0917461 L-Histidine + 0.281354 L-Isoleucine + 0.189029 Potassium + 0.436303 L-Leucine + 0.332324 L-Lysine + 0.148832 L-Methionine + 0.00840103 Magnesium + 0.000215957 5,10-Methylenetetrahydrofolate + 0.000669178 Mn2+ + 9.68419e-05 Menaquinol 8 + 0.00177318 NAD+ + 0.000432883 NADP+ + 0.179414 L-Phenylalanine + 0.214074 L-Proline + 0.000215957 Pyridoxal 5'-phosphate + 0.000215957 Riboflavin + 0.208977 L-Serine + 0.004201 Sulfate + 0.000215957 5,6,7,8-Tetrahydrofolate + 0.000215957 Thiamine diphosphate + 0.245675 L-Threonine + 0.0550478 L-Tryptophan + 0.133541 L-Tyrosine + 0.0968419 Undecaprenyl-diphospho-N-acetylmuramoyl-(N-acetylglucosamine)-L-ala-D-glu-meso-2,6-diaminopimeloyl-D-ala-D-ala + 0.139553 UTP + 0.409798 L-Valine + 0.000330231 Zinc => 52.2462 ADP + 52.2462 H+ + 52.242 Phosphate + 0.749462 Diphosphate | cytosol | - | - | -
HHDDI_1: 2-hydroxyhepta-2,4-diene-1,7-dioate isomerase | 2-Hydroxyhepta-2-4-dienedioate <=> 2-Oxohept-3-ene-1,7-dioate | cytosol | - | - | -
ICH: IMP cyclohydrolase | 5-Formamido-1-(5-phospho-D-ribosyl)imidazole-4-carboxamide => H2O + IMP | cytosol | 3.5.4.10 | WP_025796744.1 | -
PGK_1: Phosphoglycerate kinase | 3-Phospho-D-glyceroyl phosphate + ADP <=> 3-Phospho-D-glycerate + ATP | cytosol | - | WP_025798397.1 | -
XYLI2i: Xylose isomerase | D-Fructose => D-Glucose | cytosol | 5.3.1.5 | - | -

Genes: WP_025796744.1, WP_025798397.1